Carbohydrate-active enzymes of one genome, by CAZy family (JGI protein ids).
Glycoside Hydrolases (GH) in 314 proteins; GlycosylTransferases (GT) in 85 proteins; Polysaccharide Lyases (PL) in 12 proteins; Carbohydrate Esterases (CE) in 41 proteins; Auxiliary Activitys (AA) in 124 proteins; Carbohydrate-Binding Modules (CBM) in 99 proteins

GH1
  152200
  223675
  252766
  73712
  130943
GH2
  133195
  138324
  65886
GH3
  649372
  221203
  264459
  224540
  94735
  141839
  227804
  808036
  236587
  60230
GH5
  51675
  218808
  218154
  151167
  113197
  239658
  240110
  207363
  60653
  1312903
  138416
  224892
  246095
  67855
  626014
  73464
  1343687
  257051
  259609
  239455
  142697
  1344210
  253406
  143500
  255764
  77525
  148067
  259658
  148096
  148107
  259730
  1208208
GH6
  104642
GH7
  69694
  141142
  144071
GH7+CBM1
  141140
  141141
  123478
  70232
  141167
GH9
  235844
GH10
  96497
  210718
  225735
  215778
GH10+CBM1
  93534
GH11
  143550
  40941
  74760
  779852
GH11+CBM1
  253536
  52202
  253502
  143564
GH12
  92959
  147761
  266511
GH12+CBM1
  61235
GH13
  239237
  266496
  247535
  127384
  230296
GH13+CBM20
  244986
GH13+GH133
  81520
GH13+GT5
  135063
GH15
  245757
GH15+CBM20
  275746
  134180
GH16
  218450
  234074
  233577
  236526
  237298
  237520
  237739
  56942
  135270
  241074
  62843
  222937
  223078
  1243340
  68215
  125114
  1342774
  102381
  76355
  256233
  258371
  260035
  74657
GH17
  236357
  1364959
  244493
  248459
  142547
  281083
GH18
  233211
  235912
  56576
  135845
  153171
  1307739
  140485
  226758
  73528
  138343
  65594
  138605
  141231
  146525
  147158
  81486
GH18+CBM5
  894859
GH18+CBM5+CBM5
  293254
GH20
  206396
  220558
GH23
  1332852
GH24
  266943
  268528
GH27
  132705
  242825
  136897
  265564
  143854
  1341627
GH27+CBM35
  134486
GH28
  223864
  433038
  68591
  140236
  268554
  268555
  212234
  127338
  144615
  255018
  890769
  230660
  161893
  401979
  219084
  229220
  75463
  149097
GH28+CBM1
  103315
  159997
GH29
  218912
GH30
  137365
  266489
GH31
  240702
  97215
  251161
  251812
GH32
  442459
GH35
  56290
  275642
  237854
  135938
  241354
  244026
  1351204
  75632
  75787
  80472
GH37
  220535
  1365793
GH38
  245234
GH43
  238117
  240243
  74069
  240255
  264216
GH43+CBM35
  131985
GH44
  1171670
  72267
GH45
  61566
  272730
  249136
GH47
  85045
  240949
  223020
  61912
  72667
  256675
  259456
  80958
  235110
  86423
  67283
GH51
  132190
  227157
  749117
  270473
  253689
GH53
  61790
  73049
  76073
GH54+CBM1
  90610
GH54+CBM42
  132375
  234773
  61383
  1125030
  144027
  77442
  1137973
GH55
  62802
  223633
  63549
GH63
  221665
GH71
  58253
  94936
  247930
  220834
GH72+CBM43
  52377
GH74+CBM1
  218259
  218258
GH76
  80600
GH78
  94657
GH79
  54326
  221653
  58958
  244156
  209155
  63807
  155191
  224598
  119254
  266767
  65725
  247654
  72693
  75264
  138334
  94783
GH85
  801556
GH88
  90251
GH92
  523002
  75432
  147915
  265635
  137030
  281953
  147907
GH94
  234428
GH95
  230242
  283951
GH105
  150654
GH115
  138431
GH125
  54994
GH128
  1324608
  1290695
  257629
  258262
  55152
  134252
GH131
  60274
GH131+CBM1
  56983
GH134
  213725
GH135
  81286
GH152
  155902
  438732
GH154
  1143787
GH195
  256607
GHnc
  274901
  220528
  98096
  142965
  252889
  74638
  147078
  230082
GT1
  220742
  207321
  138474
  158263
  158264
  253868
  145572
  1162382
  51808
  114604
  248574
  721937
  721979
  722028
  103236
  887158
GT2
  234638
  132186
  236148
  237329
  30627
  65539
  140209
  70113
  69541
  270161
  78189
  79800
  259196
GT3
  148084
GT4
  135185
  90454
  256998
  78672
  263009
GT8
  54016
  233742
  239225
  228328
GT15
  239685
  263909
  244908
  792928
  1343962
  103088
  159829
GT17
  248419
GT20
  241888
  244742
  94660
GT21
  52973
GT22
  52757
  100299
  146254
GT24
  242006
GT31
  233482
  258063
GT32
  235942
GT33
  233953
GT35
  244981
GT39
  123765
  77500
  222348
GT48
  239652
  246607
  81454
GT49
  68789
GT50
  251441
GT57
  236321
  851446
GT58
  264132
GT59
  233298
GT66
  241421
GT69
  246045
GT76
  249454
GT90
  76373
  160044
  259158
GTnc
  251646
  142356
  746548
  255169
  34426
  1220405
PL1
  211890
  271307
PL8
  52424
  312284
PL14
  59110
  69077
  229073
  45329
PL35
  132065
PL38
  119999
  135935
PL42
  238680
CE1+CBM1
  136922
  144217
CE4
  53673
  236093
  240389
  61162
  240970
  231035
  78296
  256706
  256778
  1035028
  1133389
  161844
CE5
  275674
  87819
  1177279
  77616
CE5+CBM1
  225708
  141611
CE8
  237699
  134118
  151607
CE9
  248289
CE12
  84317
  62518
  139984
  52134
CE16
  227695
  1358374
  63124
  596103
  228181
  890537
CEnc
  856614
  223262
  103353
  232813
  138363
AA1
  60685
  61136
  264934
  229583
  1358802
  207865
  148428
  260110
  129544
AA2
  271169
  75730
  143334
  134156
  145790
  162345
  103111
  263611
  138251
  75958
  106691
  106718
  1328628
  155556
  281593
  134763
  220286
  104378
  147216
  265964
  142466
  101039
  77799
  1356136
AA3
  228359
  228314
  155158
  245205
  245214
  146462
  1122939
  67180
  244475
  230577
  1117948
  241720
  91825
  222642
  64035
  135568
  244405
  224541
  125264
  137093
  218865
  103022
  223476
  223444
  61126
  63161
  245913
  245927
  144983
  250359
  155550
  143863
  139756
  282594
  225737
  919801
  256740
  128311
AA5
  231487
  142447
  161171
  158624
  71761
  220246
  77782
  136335
  142740
  142739
  237321
  237311
  230209
  220897
  265004
  248901
AA6
  222603
  106540
  241634
AA7
  251979
  255135
  1159839
  272070
  231441
  145590
  75951
AA8+AA3
  894992
AA9
  236924
  66407
  237948
  58015
  136572
  153724
  224003
  64786
  138708
  31073
  100803
  229076
  229992
  146231
  237994
  140770
AA9+CBM1
  112402
  270683
  227128
AA10
  253138
AA12
  230016
AA14
  223898
  145206
  60209
AA16
  213393
CBM1
  223501
  246036
  248678
  253537
  253541
  283615
  81349
CBM1+CBM1
  241767
  222698
CBM1+CE15
  147993
CBM1+CE16
  912633
CBM1+GH10
  281768
  221732
  59630
  225732
CBM1+GH27
  140601
CBM1+GH3
  218281
CBM1+GH5
  135444
  155465
  247603
  140006
  142932
  158823
  75662
  231330
CBM1+GH6
  59609
  126976
CBM1+GH62
  91697
CBM12
  884972
CBM13
  205989
  237117
  111607
  244033
  224914
  65876
  212540
  102607
  143860
  254409
  144264
  272265
CBM18+CBM18+GH18
  237588
CBM18+GH16
  242129
CBM21
  401101
  221872
CBM48
  274896
CBM48+GH13
  55015
CBM50
  226745
CBM50+CBM50+CBM50+CBM50+CBM50+CBM50
  87600
  123583
  131316
CBM67
  258663
CBM67+CBM67
  143925
  232132
  135635
  27135
  75234
  141692
  1335817
CBM67+CBM67+GH78
  211560

The entry described above is Galerina marginata (Galma1).